Organism: Acetitomaculum ruminis DSM 5522. Proteins placed by automatic annotation (unreviewed entries).

Sub-pathway: FMN from riboflavin (ATP route)
Step 1 of 1: riboflavin kinase (EC 2.7.1.26); FAD synthase (EC 2.7.7.2). Genes: SAMN05216249_107109 (A0A1I0XRZ4)
  riboflavin + ATP = FMN + ADP + H(+) [RHEA:14357]
  FMN + ATP + H(+) = FAD + diphosphate [RHEA:17237]

Pathway: FMN biosynthesis (cofactor biosynthesis) in Acetitomaculum ruminis DSM 5522.
